# Alanine, aspartate and glutamate metabolism - Bordetella pertussis 137
KEGG pathway bpeu00250
Organism: Bordetella pertussis 137 (Prokaryotes > Bacteria > Betaproteobacteria > Bordetella)
The steps and any description are KEGG's general ones. This genome's genes are matched to them by orthology.
Class: Metabolism > Amino acid metabolism

GABA (gamma-Aminobutyrate) shunt (module M00027, partly present):
1) L-Glutamate => 4-Aminobutanoate. Reaction R00261. No gene is listed for this step.
2) 4-Aminobutanoate <=> Succinate semialdehyde. 4-Aminobutanoate + 2-Oxoglutarate <=> Succinate semialdehyde + L-Glutamate (R01648, EC 2.6.1.19). Catalysed by 4-aminobutyrate aminotransferase: goaG (Q425_15330); 4-aminobutyrate aminotransferase / (S)-3-amino-2-methylpropionate transaminase / 5-aminovalerate transaminase: Q425_16130. Alternatively: 4-Aminobutanoate + Pyruvate <=> Succinate semialdehyde + L-Alanine (R10178, EC 2.6.1.96). Catalysed by 4-aminobutyrate---pyruvate transaminase: Q425_16060.
3) Succinate semialdehyde => Succinate. Succinate semialdehyde + NAD+ + H2O <=> Succinate + NADH + H+ (R00713, EC 1.2.1.16). Catalysed by succinate-semialdehyde dehydrogenase / glutarate-semialdehyde dehydrogenase: gabD (Q425_15320), gabD (Q425_33430), Q425_38240, gabD (Q425_8540). Alternatively: Succinate semialdehyde + NADP+ + H2O <=> Succinate + NADPH + H+ (R00714, EC 1.2.1.16, 1.2.1.79). Catalysed by succinate-semialdehyde dehydrogenase / glutarate-semialdehyde dehydrogenase: gabD, Q425_38240.

Further reactions:
  L-Glutamate <=> Ammonia + 2-Oxoglutarate. L-Glutamate + NAD+ + H2O <=> 2-Oxoglutarate + Ammonia + NADH + H+ (R00243, EC 1.4.1.3). Catalysed by glutamate dehydrogenase (NAD(P)+): gdhA (Q425_17140).
  L-Glutamate <=> Ammonia + 2-Oxoglutarate. L-Glutamate + NADP+ + H2O <=> 2-Oxoglutarate + Ammonia + NADPH + H+ (R00248, EC 1.4.1.13, 1.4.1.3, 1.4.1.4). Catalysed by glutamate dehydrogenase (NAD(P)+): gdhA; glutamate dehydrogenase (NADP+): gdhA (Q425_34680); glutamate synthase (NADPH) large chain: gltB (Q425_1400); glutamate synthase (NADPH) small chain: gltD (Q425_1390).
  L-Glutamine + 2-Oxoglutarate => L-Glutamate. 2 L-Glutamate + NADP+ <=> L-Glutamine + 2-Oxoglutarate + NADPH + H+ (R00114, EC 1.4.1.13). Catalysed by glutamate synthase (NADPH) large chain: gltB; glutamate synthase (NADPH) small chain: gltD.
  L-Glutamine => Ammonia + L-Glutamate. L-Glutamine + H2O <=> L-Glutamate + Ammonia (R00256, EC 6.3.5.5). Catalysed by carbamoyl-phosphate synthase large subunit: carB (Q425_13200); carbamoyl-phosphate synthase small subunit: carA (Q425_13190).
  L-Glutamine => Carbamoyl phosphate. 2 ATP + L-Glutamine + HCO3- + H2O <=> 2 ADP + Orthophosphate + L-Glutamate + Carbamoyl phosphate (R00575, EC 6.3.5.5). Catalysed by carbamoyl-phosphate synthase large subunit: carB; carbamoyl-phosphate synthase small subunit: carA.
  L-Glutamine => D-Glucosamine 6-phosphate. L-Glutamine + D-Fructose 6-phosphate <=> L-Glutamate + D-Glucosamine 6-phosphate (R00768, EC 2.6.1.16). Catalysed by glutamine---fructose-6-phosphate transaminase (isomerizing): glmS (Q425_4110).
  L-Glutamine => 5-Phosphoribosylamine. 5-Phosphoribosylamine + Diphosphate + L-Glutamate <=> L-Glutamine + 5-Phospho-alpha-D-ribose 1-diphosphate + H2O (R01072, EC 2.4.2.14). Catalysed by amidophosphoribosyltransferase: purF (Q425_12800).
  (S)-1-Pyrroline-5-carboxylate <=> L-Glutamate. (S)-1-Pyrroline-5-carboxylate + NAD+ + 2 H2O <=> L-Glutamate + NADH + H+ (R00707, EC 1.2.1.88). Catalysed by 1-pyrroline-5-carboxylate dehydrogenase: Q425_33820; RHH-type transcriptional regulator, proline utilization regulon repressor / proline dehydrogenase / delta 1-pyrroline-5-carboxylate dehydrogenase: putA (Q425_26270).
  (S)-1-Pyrroline-5-carboxylate <=> L-Glutamate. (S)-1-Pyrroline-5-carboxylate + NADP+ + 2 H2O <=> L-Glutamate + NADPH + H+ (R00708, EC 1.2.1.88). Catalysed by 1-pyrroline-5-carboxylate dehydrogenase: Q425_33820; RHH-type transcriptional regulator, proline utilization regulon repressor / proline dehydrogenase / delta 1-pyrroline-5-carboxylate dehydrogenase: putA.
  L-Aspartate <=> Oxaloacetate. L-Aspartate + 2-Oxoglutarate <=> Oxaloacetate + L-Glutamate (R00355, EC 2.6.1.1). Catalysed by aspartate aminotransferase: aspC (Q425_11150).
  L-Asparagine => L-Aspartate. L-Asparagine + H2O <=> L-Aspartate + Ammonia (R00485, EC 3.5.1.1). Catalysed by L-asparaginase / beta-aspartyl-peptidase: Q425_22320.
  L-Aspartate <=> D-Aspartate (R00491, EC 5.1.1.13). Catalysed by aspartate racemase: Q425_550.
  L-Aspartate <=> L-Asparagine. ATP + L-Aspartate + L-Glutamine + H2O <=> AMP + Diphosphate + L-Asparagine + L-Glutamate (R00578, EC 6.3.5.4). Catalysed by asparagine synthase (glutamine-hydrolysing): Q425_31240.
  L-Aspartate => N6-(1,2-Dicarboxyethyl)-AMP. GTP + IMP + L-Aspartate <=> GDP + Orthophosphate + N6-(1,2-Dicarboxyethyl)-AMP (R01135, EC 6.3.4.4). Catalysed by adenylosuccinate synthase: purA (Q425_28610).
  N6-(1,2-Dicarboxyethyl)-AMP => Fumarate. N6-(1,2-Dicarboxyethyl)-AMP <=> Fumarate + AMP (R01083, EC 4.3.2.2). Catalysed by adenylosuccinate lyase: purB (Q425_24680).
  L-Aspartate => N-Carbamoyl-L-aspartate. Carbamoyl phosphate + L-Aspartate <=> Orthophosphate + N-Carbamoyl-L-aspartate (R01397, EC 2.1.3.2). Catalysed by aspartate carbamoyltransferase catalytic subunit: pyrB (Q425_20570), pyrB (Q425_35160).
  L-Aspartate => N-(L-Arginino)succinate. ATP + L-Citrulline + L-Aspartate <=> AMP + Diphosphate + N-(L-Arginino)succinate (R01954, EC 6.3.4.5). Catalysed by argininosuccinate synthase: argG (Q425_5660).
  N-(L-Arginino)succinate => Fumarate. N-(L-Arginino)succinate <=> Fumarate + L-Arginine (R01086, EC 4.3.2.1). Catalysed by argininosuccinate lyase: argH (Q425_11310).
